MapMan bin: RNA processing > organelle machinery > pre-mRNA splicing > mitochondrial RNA splicing > splicing factor (MID1)
Species: Solanum tuberosum
Database: MapMan bin assignment (PLAZA 5.0)
Identifier: 16.11.4.2.4
Parent bin: RNA processing > organelle machinery > pre-mRNA splicing > mitochondrial RNA splicing

Genes assigned to this bin (2):
- LOC102581659 (pentatricopeptide repeat-containing protein At1g06270-like)
- PGSC0003DMG401001710
